MapMan bin: Cellular respiration > tricarboxylic acid cycle > succinate dehydrogenase complex > assembly > assembly factor (SDHAF4)
Species: Hordeum vulgare
Database: MapMan bin assignment (PLAZA 5.0)
Identifier: 2.3.6.2.2
Parent bin: Cellular respiration > tricarboxylic acid cycle > succinate dehydrogenase complex > assembly

Genes assigned to this bin (1):
- Horvu_MOREX_7H01G126400
